Pathway: Nitrogen metabolism - Neomoorella carbonis
KEGG pathway ncj00910
Organism: Neomoorella carbonis (Prokaryotes > Bacteria > Clostridia > Neomoorella)
Genes are placed on KEGG's reference pathway by orthology. The organism may not use every step.
Only part of this genome's gene assignments is listed here.
Class: Metabolism > Energy metabolism

[Reactions]
- Nitrogen => Ammonia. 16 ATP + Nitrogen + 8 Reduced ferredoxin + 8 H+ + 16 H2O <=> 16 Orthophosphate + 16 ADP + 8 Oxidized ferredoxin + 2 Ammonia + Hydrogen (R05185, EC 1.18.6.1). Catalysed by nitrogenase molybdenum-iron protein alpha chain: vnfD_2 (MCACP_03340); nitrogenase iron protein NifH: nifH1 (MCACP_03300); nitrogenase molybdenum-iron protein beta chain: nifK (MCACP_03350).
- Nitric oxide => Nitrous oxide. 2 Nitric oxide + 2 Ferrocytochrome c + 2 H+ <=> Nitrous oxide + 2 Ferricytochrome c + H2O (R00294, EC 1.7.2.5). Catalysed by nitric oxide reductase subunit C: norC (MCACP_14390); nitric oxide reductase subunit B: norB (MCACP_14400).
- Carbamoyl phosphate => Carbamate. ATP + Carbamate <=> ADP + Carbamoyl phosphate (R01395, EC 2.7.2.2). Catalysed by carbamate kinase: arcC1_1 (MCACP_23800), arcC1_2 (MCACP_23830).
- Ammonia => L-Glutamine. ATP + L-Glutamate + Ammonia <=> ADP + Orthophosphate + L-Glutamine (R00253, EC 6.3.1.2). Catalysed by glutamine synthetase: glnA_1 (MCACP_14920), glnA_2 (MCACP_15160), glnA_3 (MCACP_15180), glnA_4 (MCACP_19580).
- L-Glutamate <=> Ammonia. L-Glutamate + NADP+ + H2O <=> 2-Oxoglutarate + Ammonia + NADPH + H+ (R00248, EC 1.4.1.13). Catalysed by glutamate synthase (NADPH) small chain: gltD (MCACP_16680).
- L-Glutamine => L-Glutamate. 2 L-Glutamate + NADP+ <=> L-Glutamine + 2-Oxoglutarate + NADPH + H+ (R00114, EC 1.4.1.13). Catalysed by glutamate synthase (NADPH) small chain: gltD.
- Hydroxylamine => Ammonia. Ammonia + NAD+ + H2O <=> Hydroxylamine + NADH + H+ (R00143, EC 1.7.99.1). Catalysed by hydroxylamine reductase: hcp (MCACP_01710).
- Nitrile => Ammonia. Nitrile + 2 H2O <=> Carboxylate + Ammonia (R00540, EC 3.5.5.1). Catalysed by nitrilase: nitA (MCACP_04750).

[Modules complete in this genome]
- Nitrogen fixation, nitrogen => ammonia (M00175)
